AGORA2 Bacteroides clarus ERR2221286: Biotin metabolism
Organism: Bacteroides clarus ERR2221286
4 reactions and 6 genes.

- L-alanine + proton + Pimeloyl-CoA <=> 8-Amino-7-oxononanoate + Carbon dioxide + Coenzyme A in the cytosol. 8-amino-7-oxononanoate synthase (EC 2.3.1.47), encoded by ERR2221286.contigs.RAST.CDS.2472 or ERR2221286.contigs.RAST.CDS.838.
- 8-Amino-7-oxononanoate + S-Adenosyl-L-methionine <=> S-Adenosyl-4-methylthio-2-oxobutanoate + 7,8-Diaminononanoate in the cytosol. adenosylmethionine-8-amino-7-oxononanoate transaminase (EC 2.6.1.62), encoded by ERR2221286.contigs.RAST.CDS.2471.
- ATP + Carbon dioxide + 7,8-Diaminononanoate => ADP + Dethiobiotin + 3 proton + hydrogenphosphate in the cytosol. dethiobiotin synthase (EC 6.3.3.3), encoded by ERR2221286.contigs.RAST.CDS.2475.
- Holocarboxylase (biotin covalent bound to Lys residue of apoC) + ATP + Bicarbonate => ADP + Carboxybiotin-carboxyl-carrier protein + proton + hydrogenphosphate in the cytosol. biotin-carboxyl-carrier-protein:carbon-dioxide ligase (ADP-forming), encoded by ERR2221286.contigs.RAST.CDS.1378 and ERR2221286.contigs.RAST.CDS.1377 and unknown genes.